Pathway: Riboflavin metabolism - Strix uralensis (Ural owl)
KEGG pathway sura00740
Organism: Strix uralensis (Ural owl) (Eukaryotes > Animals > Birds > Strigiformes)
Derived from the reference map by orthology, which does not show that the pathway is active here.
Only part of this genome's gene assignments is listed here.
Class: Metabolism > Metabolism of cofactors and vitamins

Reactions
- Riboflavin => FMN. ATP + Riboflavin <=> ADP + FMN (R00549, EC 2.7.1.26). Catalysed by riboflavin kinase: RFK (141937489).
- FMN => FAD. ATP + FMN <=> Diphosphate + FAD (R00161, EC 2.7.7.2). Catalysed by FAD synthetase: FLAD1 (141936409).
- FMN => Riboflavin. FMN + H2O <=> Riboflavin + Orthophosphate (R00548, EC 3.1.3.2). Catalysed by tartrate-resistant acid phosphatase type 5: ACP5 (141937215).
- FAD => FMN. FAD + H2O <=> AMP + FMN (R00160, EC 3.6.1.9). Catalysed by ectonucleotide pyrophosphatase/phosphodiesterase family member 1/3: ENPP3 (141940861), ENPP1 (141940862).
